One subsystem of EMBL GEMs Mycobacterium lepromatosis Mx1 22A, a genome-scale metabolic model of Mycobacterium lepromatosis Mx1 22A: 29 reactions and 20 genes.
The model file names no subsystems; reactions are grouped by the subsystem or pathway that their identifiers have in BiGG, VMH, KEGG or MetaCyc, so a group may be only a fragment of its pathway.

1. Aldehyde dehydrogenase (phenylacetaldehyde, NAD), EC 1.2.1.5
   H2O + NAD+ + Phenylacetaldehyde <=> 2 H+ + NADH + Phenylacetic acid  (cytosol)

2. 3,5-cyclic-nucleotide phosphodiesterase
   H2O + Cyclic diguanosine monophosphate => H+ + 5-Phosphoguanylyl(3->5)guanosine  (cytosol)
   Genes: WP_045843374.1

3. Glycerol kinase, EC 2.7.1.30
   ATP + Glycerol => ADP + Glycerol 3-phosphate + H+  (cytosol)
   Genes: WP_045843767.1

4. Ketoinositol reductase
   Myo-Inositol + NADP+ <=> H+ + NADPH + 2-Inosose  (cytosol)

5. Maltodextrin phosphorylase (maltoheptaose), EC 2.4.1.1
   Maltoheptaose + Phosphate <=> D-Glucose 1-phosphate + Maltohexaose  (cytosol)

6. Maltodextrin phosphorylase (maltopentaose), EC 2.4.1.1
   Maltopentaose + Phosphate <=> D-Glucose 1-phosphate + Maltotetraose  (cytosol)

7. Maltodextrin phosphorylase (maltohexaose), EC 2.4.1.1
   Maltohexaose + Phosphate <=> D-Glucose 1-phosphate + Maltopentaose  (cytosol)

8. Phosphoglucomutase, EC 5.4.2.5
   D-Glucose 1-phosphate <=> D-Glucose 6-phosphate  (cytosol)

9. Alpha,alpha-trehalose-phosphate synthase (UDP-forming), EC 2.4.1.15
   D-Glucose 6-phosphate + UDPglucose => H+ + Alpha,alpha'-Trehalose 6-phosphate + UDP  (cytosol)
   Genes: WP_045843698.1

10. Trehalose-phosphatase, EC 3.1.3.12
   H2O + Alpha,alpha'-Trehalose 6-phosphate => Phosphate + Trehalose  (cytosol)
   Genes: WP_045842446.1 and WP_045842458.1

11. Maltose trehalose isomerase, EC 5.4.99.16
   Trehalose <=> Maltose  (cytosol)

12. Alpha,alpha-trehalase, EC 3.2.1.28
   H2O + Trehalose => 2 D-Glucose  (cytosol)

13. Maltodextrin glucosidase (maltotetraose)
   H2O + Maltotetraose => D-Glucose + Maltotriose  (cytosol)

14. Maltodextrin glucosidase (maltotriose), EC 3.2.1.20
   H2O + Maltotriose => D-Glucose + Maltose  (cytosol)

15. Methylmalonyl-CoA mutase, EC 5.4.99.2
   Succinyl-CoA => (R)-Methylmalonyl-CoA  (cytosol)
   Genes: WP_045843402.1 and WP_045843403.1

16. Methylmalonyl-CoA epimerase, EC 5.1.99.1
   (R)-Methylmalonyl-CoA <=> (S)-Methylmalonyl-CoA  (cytosol)
   Genes: WP_045842958.1

17. Phosphomannomutase, EC 5.4.2.8
   D-Mannose 1-phosphate <=> D-Mannose 6-phosphate  (cytosol)
   Genes: WP_045842426.1 or WP_045842656.1 or WP_045842682.1

18. Mannose-6-phosphate isomerase, EC 5.3.1.8
   D-Mannose 6-phosphate <=> D-Fructose 6-phosphate  (cytosol)
   Genes: WP_045842684.1

19. Mannose 6-phosphate phosphatase
   H2O + D-Mannose 6-phosphate => D-Mannose + Phosphate  (cytosol)
   Genes: WP_082082367.1

20. Hexokinase (D-mannose:ATP), EC 2.7.1.7
   ATP + D-Mannose => ADP + H+ + D-Mannose 6-phosphate  (cytosol)

21. Phosphopentomutase 2 (deoxyribose), EC 5.4.2.7
   2-Deoxy-D-ribose 1-phosphate <=> 2-Deoxy-D-ribose 5-phosphate  (cytosol)

22. Deoxyribose-phosphate aldolase, EC 4.1.2.4
   2-Deoxy-D-ribose 5-phosphate => Acetaldehyde + Glyceraldehyde 3-phosphate  (cytosol)
   Genes: WP_045843838.1

23. Aldehyde dehydrogenase (acetaldehyde, NAD), EC 1.2.1.5
   Acetaldehyde + H2O + NAD+ => Acetate + 2 H+ + NADH  (cytosol)
   Genes: WP_045843975.1

24. Ribokinase, EC 2.7.1.15
   ATP + D-Ribose => ADP + H+ + Alpha-D-Ribose 5-phosphate  (cytosol)

25. UDPglucose 4-epimerase, EC 5.1.3.2
   UDPglucose <=> UDPgalactose  (cytosol)
   Genes: WP_045842318.1 or WP_045843822.1 or WP_050039346.1

26. Xylose isomerase, EC 5.3.1.5
   D-Xylose <=> D-Xylulose  (cytosol)

27. Xylulokinase, EC 2.7.1.17
   ATP + D-Xylulose => ADP + H+ + D-Xylulose 5-phosphate  (cytosol)
   Genes: WP_050039241.1

28. Formyl-CoA Transferase, EC 2.8.3.16
   Formyl-CoA + Oxalate <=> Formate + Oxalyl-CoA  (cytosol)

29. Oxalyl-CoA decarboxylase, EC 4.1.1.8
   H+ + Oxalyl-CoA => CO2 + Formyl-CoA  (cytosol)
   Genes: WP_050039409.1

Genes: WP_045843975.1, WP_045843374.1, WP_045843838.1, WP_045843767.1, WP_045842684.1, WP_045842958.1, WP_045843402.1, WP_045843403.1, WP_082082367.1, WP_050039409.1, WP_045842426.1, WP_045842656.1, WP_045842682.1, WP_045842446.1, WP_045842458.1, WP_045843698.1, WP_045842318.1, WP_045843822.1, WP_050039346.1, WP_050039241.1

Subsystem: Alternate Carbon Metabolism